Gut microbiome atlas model msp_0510: Biosynthesis of unsaturated fatty acids
Organism: [Clostridium] glycyrrhizinilyticum (metagenomic species pangenome msp_0510)
6 reactions.
The model file names no subsystems; reactions are grouped by the subsystem or pathway that their identifiers have in BiGG, VMH, KEGG or MetaCyc, so a group may be only a fragment of its pathway.

- NADPH + H+ + 3-Oxostearoyl-CoA → NADP + 3-Hydroxystearoyl-CoA in the cytosol. rxn07573 (EC 1.1.1.-), no gene assigned.
- H2O + strcoa → CoA + H+ + ocdca in the cytosol. fatty-acid-CoA thioesterase (octadecanoate) (EC 3.1.2.2), no gene assigned.
- H2O + Oleoyl-CoA → CoA + H+ + Oleate in the cytosol. Oleoyl-CoA hydrolase (EC 3.1.2.2), no gene assigned.
- H2O + Linoleoyl-CoA → CoA + H+ + Linoleate in the cytosol. Linoleoyl-CoA hydrolase (EC 3.1.2.2), no gene assigned.
- H2O + alpha-Linolenoyl-CoA → CoA + H+ + Linolenate in the cytosol. rxn11713 (EC 3.1.2.2), no gene assigned.
- H2O + gamma-Linolenoyl-CoA → CoA + H+ + Gamolenic acid in the cytosol. rxn11716 (EC 3.1.2.2), no gene assigned.